L-leucine biosynthesis in Pseudomonas pohangensis

Class: Amino-acid biosynthesis. Proteins placed by automatic annotation (unreviewed entries).

Sub-pathway: L-leucine from 3-methyl-2-oxobutanoate
Step 1 of 4: 2-isopropylmalate synthase (EC 2.3.3.13). Genes: leuA (SAMN05216296_2374, A0A1H2GKR5), leuA (SAMN05216296_2567, A0A1H2GVQ3)
  3-methyl-2-oxobutanoate + acetyl-CoA + H2O = (2S)-2-isopropylmalate + CoA + H(+) [RHEA:21524]
Step 2 of 4: 3-isopropylmalate dehydratase (EC 4.2.1.33). Genes: leuC (SAMN05216296_1006, A0A1H2ER39), leuD (SAMN05216296_1007, A0A1H2ER58)
  (2R,3S)-3-isopropylmalate = (2S)-2-isopropylmalate [RHEA:32287]
Step 3 of 4: 3-isopropylmalate dehydrogenase (EC 1.1.1.85). Genes: leuB (SAMN05216296_1009, A0A1H2ER29)
  (2R,3S)-3-isopropylmalate + NAD(+) = 4-methyl-2-oxopentanoate + CO2 + NADH [RHEA:32271]
Step 4 of 4: branched-chain-amino-acid transaminase (EC 2.6.1.42). Genes: ilvE (SAMN05216296_2875, A0A1H2HAY1)
  L-isoleucine + 2-oxoglutarate = (S)-3-methyl-2-oxopentanoate + L-glutamate [RHEA:24801]
  L-valine + 2-oxoglutarate = 3-methyl-2-oxobutanoate + L-glutamate [RHEA:24813]
  L-leucine + 2-oxoglutarate = 4-methyl-2-oxopentanoate + L-glutamate [RHEA:18321]
